Pathway: One carbon pool by folate - Acholeplasma laidlawii
KEGG pathway acl00670
Organism: Acholeplasma laidlawii (Prokaryotes > Bacteria > Mycoplasmatota > Acholeplasma)
The steps and any description are KEGG's general ones. This genome's genes are matched to them by orthology.
Class: Metabolism > Metabolism of cofactors and vitamins

C1-unit interconversion, prokaryotes (module M00140, complete in this genome)
Step 1: Tetrahydrofolate <=> 5,10-Methylenetetrahydrofolate. 5,10-Methylenetetrahydrofolate + Glycine + H2O <=> Tetrahydrofolate + L-Serine (R00945, EC 2.1.2.1). Catalysed by glycine hydroxymethyltransferase: glyA (ACL_0047).
Step 2: 5,10-Methylenetetrahydrofolate <=> 5,10-Methenyltetrahydrofolate. 5,10-Methylenetetrahydrofolate + NADP+ <=> 5,10-Methenyltetrahydrofolate + NADPH (R01220, EC 1.5.1.5). Catalysed by methylenetetrahydrofolate dehydrogenase (NADP+) / methenyltetrahydrofolate cyclohydrolase: folD (ACL_0033).
Step 3: 5,10-Methenyltetrahydrofolate <=> 10-Formyltetrahydrofolate. 5,10-Methenyltetrahydrofolate + H2O <=> 10-Formyltetrahydrofolate + H+ (R01655, EC 3.5.4.9). Catalysed by methylenetetrahydrofolate dehydrogenase (NADP+) / methenyltetrahydrofolate cyclohydrolase: folD.
Step 4: 10-Formyltetrahydrofolate <=> Tetrahydrofolate. Tetrahydrofolate + Formate + ATP <=> ADP + Orthophosphate + 10-Formyltetrahydrofolate (R00943, EC 6.3.4.3). Catalysed by formate--tetrahydrofolate ligase: fhs (ACL_0032).

Further reactions
L-Methionine => S-Adenosyl-L-methionine. Orthophosphate + Diphosphate + S-Adenosyl-L-methionine <=> ATP + L-Methionine + H2O (R00177, EC 2.5.1.6). Catalysed by S-adenosylmethionine synthetase: metK1 (ACL_0328), metK2 (ACL_0600).
Tetrahydrofolate <=> 5,10-Methylenetetrahydrofolate. [Protein]-S8-aminomethyldihydrolipoyllysine + Tetrahydrofolate <=> Dihydrolipoylprotein + 5,10-Methylenetetrahydrofolate + Ammonia (R04125, EC 2.1.2.10). Catalysed by glycine cleavage system T protein (aminomethyltransferase): gcvT (ACL_0398).
5,10-Methylenetetrahydrofolate <=> Dihydrofolate. dUMP + 5,10-Methylenetetrahydrofolate <=> Dihydrofolate + dTMP (R02101, EC 2.1.1.45). Catalysed by thymidylate synthase: thyA (ACL_0691).
Dihydrofolate <=> Tetrahydrofolate. Tetrahydrofolate + NAD+ <=> Dihydrofolate + NADH + H+ (R00936, EC 1.5.1.3). Catalysed by dihydrofolate reductase: folA (ACL_0690).
Dihydrofolate <=> Tetrahydrofolate. Tetrahydrofolate + NADP+ <=> Dihydrofolate + NADPH + H+ (R00939, EC 1.5.1.3). Catalysed by dihydrofolate reductase: folA.
5,10-Methenyltetrahydrofolate => Folinic acid. Folinic acid <=> 5,10-Methenyltetrahydrofolate + H2O (R02300, EC 2.1.2.10). Catalysed by glycine cleavage system T protein (aminomethyltransferase): gcvT.
Folinic acid => 5,10-Methenyltetrahydrofolate. ATP + Folinic acid + H+ <=> ADP + Orthophosphate + 5,10-Methenyltetrahydrofolate (R02301, EC 6.3.3.2). Catalysed by 5-formyltetrahydrofolate cyclo-ligase: ACL_1365.
Folate => Tetrahydrofolate. Tetrahydrofolate + 2 NAD+ <=> Folate + 2 NADH + 2 H+ (R00937, EC 1.5.1.3). Catalysed by dihydrofolate reductase: folA.
Folate => Tetrahydrofolate. Tetrahydrofolate + 2 NADP+ <=> Folate + 2 NADPH + 2 H+ (R00940, EC 1.5.1.3). Catalysed by dihydrofolate reductase: folA.
Folate <=> Dihydrofolate. Dihydrofolate + NAD+ <=> Folate + NADH + H+ (R02235, EC 1.5.1.3). Catalysed by dihydrofolate reductase: folA.
Folate <=> Dihydrofolate. Dihydrofolate + NADP+ <=> Folate + NADPH + H+ (R02236, EC 1.5.1.3). Catalysed by dihydrofolate reductase: folA.

Other genes on the map
gcvPA (ACL_0396): glycine cleavage system, P-protein, subunit 1 [K00282; EC 1.4.4.2]
gcvPB (ACL_0395): glycine cleavage system, P-protein, subunit 2 [K00283; EC 1.4.4.2]
pdhD (ACL_1309): dihydrolipoamide dehydrogenase [K00382; EC 1.8.1.4]
gcvH (ACL_0397): glycine cleavage system, H protein [K02437]

Modules complete in this genome
C1-unit interconversion, prokaryotes (M00140)
Glycine cleavage system (M00621)
